AGORA2 Longicatena caecimuris DSM 29481, a genome-scale metabolic model of Longicatena caecimuris DSM 29481: subsystems with one or two reactions
Reactions are grouped by the subsystem they have in other AGORA2 strains.

Methane metabolism
1. 6-phospho-3-hexuloisomerase, EC 5.3.1.27
   D-arabino-6-Phospho-hex-3-ulose ⇌ D-Fructose 6-phosphate  (cytoplasm)
   Genes: Longicatena_caecimuris_DSM_29481__.RAST.CDS.1680

Tryptophan metabolism
1. Acetyl Coenzyme A C-Acetyltransferase, EC 2.3.1.9
   2 Acetyl-CoA ⇌ Acetoacetyl-CoA + CoA  (cytoplasm)
   Genes: Longicatena_caecimuris_DSM_29481__.RAST.CDS.2002 or Longicatena_caecimuris_DSM_29481__.RAST.CDS.2002

Phosphonate and phosphinate metabolism
1. 2 aminoethylphosphonate pyruvate transaminase, EC 2.6.1.37
   (2-Aminoethyl)phosphonate + Pyruvate → L-alanine + Phosphonoacetaldehyde  (cytoplasm)
   Genes: Longicatena_caecimuris_DSM_29481__.RAST.CDS.2465

Respiration
1. ATP synthase (four protons for one ATP), EC 3.6.3.14
   ADP [cytoplasm] + 4 H+ [extracellular] + phosphate [cytoplasm] → ATP [cytoplasm] + H2O [cytoplasm] + 3 H+ [cytoplasm]
   Genes: Longicatena_caecimuris_DSM_29481__.RAST.CDS.2094 and Longicatena_caecimuris_DSM_29481__.RAST.CDS.2102 and unknown genes and Longicatena_caecimuris_DSM_29481__.RAST.CDS.2096 and unknown gene and Longicatena_caecimuris_DSM_29481__.RAST.CDS.2098 and Longicatena_caecimuris_DSM_29481__.RAST.CDS.2097 and Longicatena_caecimuris_DSM_29481__.RAST.CDS.2095
2. cytochrome oxidase bd (ubiquinol-8: 2 protons), EC 1.10.3.14
   2 H+ [cytoplasm] + 0.5 O2 [cytoplasm] + Ubiquinol-8 [cytoplasm] → H2O [cytoplasm] + 2 H+ [extracellular] + Ubiquinone-8 [cytoplasm]
   Genes: Longicatena_caecimuris_DSM_29481__.RAST.CDS.1475 and unknown genes

Biotin metabolism
1. biotin-carboxyl-carrier-protein:carbon-dioxide ligase (ADP-forming)
   Holocarboxylase (biotin covalent bound to Lys residue of apoC) + ATP + Bicarbonate → ADP + Carboxybiotin-carboxyl-carrier protein + H+ + phosphate  (cytoplasm)
   Genes: Longicatena_caecimuris_DSM_29481__.RAST.CDS.459 and Longicatena_caecimuris_DSM_29481__.RAST.CDS.460 and unknown gene and Longicatena_caecimuris_DSM_29481__.RAST.CDS.449
2. Biotin synthase, EC 2.8.1.6
   S-Adenosyl-L-methionine + Dethiobiotin + Sulfur → Biotin + 5-Deoxyadenosine + H+ + L-methionine  (cytoplasm)
   Genes: Longicatena_caecimuris_DSM_29481__.RAST.CDS.988

Lysine metabolism
1. diaminopimelate decarboxylase, EC 4.1.1.20
   meso-2,6-Diaminoheptanedioate + H+ → CO2 + L-lysine  (cytoplasm)
   Genes: Longicatena_caecimuris_DSM_29481__.RAST.CDS.2505
2. L-2-Amino-6-oxopimelate conversion to 2,3,4,5-Tetrahydrodipicolinate (spontaneous)
   L-2-Amino-6-oxopimelate → H2O + H+ + 2,3,4,5-Tetrahydrodipicolinate  (cytoplasm)

Nucleotide sugar metabolism
1. Glucose-1-Phosphate Thymidylyltransferase, EC 2.7.7.24
   dTTP + D-Glucose 1-phosphate + H+ → dTDP-glucose(2-) + Diphosphate  (cytoplasm)
   Genes: Longicatena_caecimuris_DSM_29481__.RAST.CDS.1707
2. DTDPglucose 4, 6-Dehydratase, EC 4.2.1.46
   dTDP-glucose(2-) → dTDP-4-dehydro-6-deoxy-alpha-D-glucose(2-) + H2O  (cytoplasm)
   Genes: Longicatena_caecimuris_DSM_29481__.RAST.CDS.1708 or Longicatena_caecimuris_DSM_29481__.RAST.CDS.1272 or Longicatena_caecimuris_DSM_29481__.RAST.CDS.2317

Galactose metabolism
1. UTP-Glucose-1-Phosphate Uridylyltransferase, EC 2.7.7.9
   D-Glucose 1-phosphate + H+ + UTP ⇌ Diphosphate + UDPglucose  (cytoplasm)
2. UDPglucose 4-Epimerase, EC 5.1.3.2
   UDPglucose ⇌ UDP-D-galactose(2-)  (cytoplasm)
   Genes: Longicatena_caecimuris_DSM_29481__.RAST.CDS.2650

tRNA Charging
1. glutamyl-tRNA reductase, EC 1.2.1.70
   L-Glutamyl-tRNA(Glu) + H+ + NADPH → L-Glutamate 1-semialdehyde + NADP+ + tRNA (Glu)  (cytoplasm)
   Genes: Longicatena_caecimuris_DSM_29481__.RAST.CDS.1840
2. Glutamyl-tRNA synthetase, EC 6.1.1.17
   ATP + L-glutamate + tRNA (Glu) → AMP + L-Glutamyl-tRNA(Glu) + Diphosphate  (cytoplasm)
   Genes: Longicatena_caecimuris_DSM_29481__.RAST.CDS.1101

Biosynthesis of siderophore group nonribosomal peptides
1. isochorismatase, EC 3.3.2.1
   H2O + Isochorismate → 2,3-Dihydro-2,3-dihydroxybenzoate + Pyruvate  (cytoplasm)
   Genes: Longicatena_caecimuris_DSM_29481__.RAST.CDS.2189 or Longicatena_caecimuris_DSM_29481__.RAST.CDS.2190

Oxidative phosphorylation
1. Inorganic Diphosphatase, EC 3.6.1.1
   H2O + Diphosphate → H+ + 2 phosphate  (cytoplasm)
   Genes: Longicatena_caecimuris_DSM_29481__.RAST.CDS.475 or Longicatena_caecimuris_DSM_29481__.RAST.CDS.799

Plant polysaccharide degradation
1. raffinose hydrolyzing enzyme, EC 3.2.1.26
   H2O + Raffinose → D-Fructose + Melibiose  (cytoplasm)
   Genes: Longicatena_caecimuris_DSM_29481__.RAST.CDS.349

Naphthalene degradation
1. Acetyl-CoA:acetoacetyl-CoA transferase, alpha subunit (EC 2.8.3.8), EC 2.8.3.-
   Naphthyl-2-methyl-succinic acid + Succinyl-CoA ⇌ Naphthyl-2-methyl-succinyl-CoA + Succinate  (cytoplasm)
   Genes: Longicatena_caecimuris_DSM_29481__.RAST.CDS.2008 and unknown gene

Lipopolysaccharide biosynthesis
1. dTDP-4-dehydrorhamnose reductase, reversible, EC 1.1.1.133
   dTDP-4-dehydro-6-deoxy-L-mannose(2-) + H+ + NADPH ⇌ dTDP-L-rhamnose + NADP+  (cytoplasm)
   Genes: Longicatena_caecimuris_DSM_29481__.RAST.CDS.1309 or Longicatena_caecimuris_DSM_29481__.RAST.CDS.1628

ROS detoxification
1. hydrogen peroxide reductase (thioredoxin), EC 1.11.1.7
   Hydrogen peroxide + Reduced thioredoxin → 2 H2O + Oxidized thioredoxin  (cytoplasm)
   Genes: Longicatena_caecimuris_DSM_29481__.RAST.CDS.490 or Longicatena_caecimuris_DSM_29481__.RAST.CDS.2600

Thiamine metabolism
1. thiazole phosphate synthesis
   ATP + L-cysteine + 1-deoxy-D-xylulose 5-phosphate + L-tyrosine → 4-Hydroxy-benzyl alcohol + 4-Methyl-5-(2-phosphoethyl)-thiazole + L-alanine + AMP + CO2 + H2O + H+ + Diphosphate  (cytoplasm)
   Genes: Longicatena_caecimuris_DSM_29481__.RAST.CDS.31 and unknown genes
2. Thiamin Pyrophosphokinase (Ec 2.7.6.2)
   ATP + Thiamin → AMP + H+ + Thiamine diphosphate  (cytoplasm)
   Genes: Longicatena_caecimuris_DSM_29481__.RAST.CDS.887

Sulfur metabolism
1. Thioredoxin reductase (EC 1.8.1.9)
   H+ + NADPH + Oxidized thioredoxin ⇌ NADP+ + Reduced thioredoxin  (cytoplasm)
   Genes: Longicatena_caecimuris_DSM_29481__.RAST.CDS.921 or Longicatena_caecimuris_DSM_29481__.RAST.CDS.2599 or Longicatena_caecimuris_DSM_29481__.RAST.CDS.2334

Pentose and glucuronate interconversions
1. UDPglucoseNAD+ oxidoreductase, EC 1.1.1.22
   H2O + 2 NAD+ + UDPglucose ⇌ 3 H+ + 2 NADH + UDP-D-glucuronate  (cytoplasm)

Unassigned
1. ATP:(R)-Glycerate 3-Phosphotransferase Ec:2.7.1.31
   ATP + D-glycerate → 3-Phospho-D-glycerate + ADP + H+  (cytoplasm)
   Genes: Longicatena_caecimuris_DSM_29481__.RAST.CDS.982 or Longicatena_caecimuris_DSM_29481__.RAST.CDS.1051